L-proline degradation into L-glutamate in Fusarium oligoseptatum

Class: Amino-acid degradation. Proteins placed by automatic annotation (unreviewed entries).

Sub-pathway: L-glutamate from L-proline
Step 2 of 2: L-glutamate gamma-semialdehyde dehydrogenase (EC 1.2.1.88). Genes: CEP52_014676 (A0A428SK47), CEP52_002384 (A0A428UE44), CEP52_000220 (A0A428UQK9)
  L-glutamate 5-semialdehyde + NAD(+) + H2O = L-glutamate + NADH + 2 H(+) [RHEA:30235]
